One subsystem of Gut microbiome atlas model msp_1116, a genome-scale metabolic model of unclassified Sutterella (metagenomic species pangenome msp_1116): 4 reactions.
The model file names no subsystems; reactions are grouped by the subsystem or pathway that their identifiers have in BiGG, VMH, KEGG or MetaCyc, so a group may be only a fragment of its pathway.

reaction | equation | compartment | EC | gene rule | PMID
Sphinganine:NADP+ 3-oxidoreductase | NADPH + H+ + 3-Dehydrosphinganine => NADP + Sphinganine | cytosol | 1.1.1.102 | - | -
beta-D-Galactosyl-1,4-beta-D-glucosylceramide galactohydrolase | H2O + LacCer => beta D-Galactose + Glucocerebroside | cytosol | 3.2.1.23 | - | -
Acylneuraminyl hydrolase | H2O + GM4 => Neu5Ac + Cerebroside | cytosol | 3.2.1.18 | - | -
beta-D-Galactosyl-1,4-beta-D-glucosylceramide galactohydrolase | H2O + LacCer => Galactose + Glucocerebroside | cytosol | 3.2.1.23 | - | -

Subsystem: Sphingolipid metabolism